Pathway: Lysine degradation - Paludibacterium flexuosum
KEGG pathway pflx00310
Organism: Paludibacterium flexuosum (Prokaryotes > Bacteria > Betaproteobacteria > Paludibacterium)
Derived from the reference map by orthology, which does not show that the pathway is active here.
Only part of this genome's gene assignments is listed here.
Class: Metabolism > Amino acid metabolism

[Reactions]
- Enzyme N6-(dihydrolipoyl)lysine => Enzyme N6-(lipoyl)lysine. Enzyme N6-(dihydrolipoyl)lysine + NAD+ <=> Enzyme N6-(lipoyl)lysine + NADH + H+ (R07618, EC 1.8.1.4). Catalysed by dihydrolipoyl dehydrogenase: lpdA_1 (THUN1379_23510).
